EMBL GEMs Aequorivita vladivostokensis KMM 3516, a genome-scale metabolic model of Aequorivita vladivostokensis KMM 3516: subsystems with one or two reactions
The model file names no subsystems; reactions are grouped by the subsystem or pathway that their identifiers have in BiGG, VMH, KEGG or MetaCyc, so a group may be only a fragment of its pathway.

1. 2 succinyl 6 hydroxy 2 4 cyclohexadiene 1 carboxylate synthase, EC 2.2.1.9, 2.5.1.64, 4.1.1.71
   2-Oxoglutarate + H+ + Isochorismate -> 2-Succinyl-6-hydroxy-2,4-cyclohexadiene-1-carboxylate + CO2 + Pyruvate  (cytosol)
   Genes: WP_045079881.1
Subsystem: Ubiquinone and other terpenoid-quinone biosynthesis

1. 3-oxoadipyl-CoA thiolase, EC 2.3.1.174
   Coenzyme A + 3-Oxoadipyl-CoA -> Acetyl-CoA + Succinyl-CoA  (cytosol)
   Genes: WP_045079149.1
Subsystem: Benzoate degradation

1. Phosphoacetylglucosamine mutase, EC 5.4.2.3
   N-Acetyl-D-glucosamine 6-phosphate <-> N-Acetyl-D-glucosamine 1-phosphate  (cytosol)
Subsystem: Aminosugars metabolism

1. Deoxycytidine kinase, EC 2.7.1.145, 2.7.1.213, 2.7.1.74
   ATP + Deoxycytidine -> ADP + DCMP + H+  (cytosol)
   Genes: WP_045079133.1
2. Deoxyinosine kinase
   ATP + Deoxyinosine -> ADP + DIMP  (cytosol)
   Genes: WP_045079331.1
Subsystem: Nucleotides and nucleic acids

1. Adenylate kinase (d form)
   DAMP + DATP <-> 2 DADP  (cytosol)
   Genes: WP_045081771.1
2. Sulfate adenylyltransferase, EC 2.7.7.4
   ATP + H+ + Sulfate -> Adenosine 5'-phosphosulfate + Diphosphate  (cytosol)
   Genes: WP_045079844.1 and WP_045079846.1
Subsystem: Nucleotides

1. Phosphoribosylaminoimidazole carboxylase, EC 4.1.1.21
   5-amino-1-(5-phospho-D-ribosyl)imidazole + CO2 <-> 5-amino-1-(5-phospho-D-ribosyl)imidazole-4-carboxylate + H+  (cytosol)
   Genes: WP_045081778.1 and WP_045081781.1
Subsystem: IMP Biosynthesis

1. L-alanine dehydrogenase, EC 1.4.1.1
   L-Alanine + H2O + Nicotinamide adenine dinucleotide -> H+ + Nicotinamide adenine dinucleotide - reduced + Ammonium + Pyruvate  (cytosol)
   Genes: WP_045081637.1
2. PUTA3, EC 1.2.1.88
   L-Glutamate 5-semialdehyde + H2O + Nicotinamide adenine dinucleotide -> L-Glutamate + 2 H+ + Nicotinamide adenine dinucleotide - reduced  (cytosol)
   Genes: WP_045081635.1
Subsystem: Amino Acid Metabolism

1. Alcohol dehydrogenase  glycerol  NADP, EC 1.1.1.72
   D-Glyceraldehyde + H+ + Nicotinamide adenine dinucleotide phosphate - reduced -> Glycerol + Nicotinamide adenine dinucleotide phosphate  (cytosol)
   Genes: WP_045081368.1
Subsystem: Glycerolipid metabolism

1. Aldehyde dehydrogenase  formaldehyde  NAD, EC 1.2.1.46
   Formaldehyde + H2O + Nicotinamide adenine dinucleotide -> Formate + 2 H+ + Nicotinamide adenine dinucleotide - reduced  (cytosol)
   Genes: WP_045080933.1
Subsystem: Redox Metabolism

1. Anthranilate synthase 2, EC 4.1.3.27
   Chorismate + Ammonium -> Anthranilate + H+ + H2O + Pyruvate  (cytosol)
   Genes: WP_045081035.1 and WP_045081119.1
Subsystem: Phenylalanine, tyrosine and tryptophan biosynthesis

1. BC10 new
   2 H+ [cytosol] + 2 Ferricytochrome c-553 [cytosol] + Menaquinol 6 [cytosol] -> 4 H+ [extracellular space] + Menaquinone 6 [cytosol] + 2 Ferrocytochrome c-553 [cytosol]
2. LDH D1
   D-Lactate + Menaquinone 6 -> Pyruvate + Menaquinol 6  (cytosol)
   Genes: WP_045080901.1
Subsystem: Respiratory chain

1. CCP, EC 1.11.1.5
   2 H+ + Hydrogen peroxide + 2 Ferrocytochrome c-553 -> 2 H2O + 2 Ferricytochrome c-553  (cytosol)
   Genes: WP_045080597.1
Subsystem: ROS Detoxification

1. Cyanophycinase
   2 H2O + Cyanophycin (multi-Larginyl-poli [L--aspartic acid]) polimer (n+2) -> L-Arginine + L-Aspartate + Cyanophycin (multi-Larginyl-poli [L--aspartic acid]) polimer (n)  (cytosol)
   Genes: WP_045079316.1
2. Cyanophycin sinthetase
   L-Arginine + L-Aspartate + 2 ATP + Cyanophycin (multi-Larginyl-poli [L--aspartic acid]) polimer (n) -> 2 ADP + 2 H+ + 2 Phosphate + Cyanophycin (multi-Larginyl-poli [L--aspartic acid]) polimer (n+2)  (cytosol)
   Genes: WP_045078940.1
Subsystem: cyanophycin metabolism

1. Menauinol oxidase  72 protons
   4 H+ [cytosol] + 0.5 O2 [cytosol] + Menaquinol 7 [cytosol] -> H2O [cytosol] + 4 H+ [extracellular space] + Menaquinone 7 [cytosol]
2. NADH dehydrogenase  Menaquinone 7  no proton
   H+ + Nicotinamide adenine dinucleotide - reduced + Menaquinone 7 -> Nicotinamide adenine dinucleotide + Menaquinol 7  (cytosol)
   Genes: WP_045079938.1
Subsystem: Membrane bioenergetics

1. D amino acid oxidase, EC 1.4.3.3
   D-Alanine + H2O + O2 -> Hydrogen peroxide + Ammonium + Pyruvate  (cytosol)
   Genes: WP_045079064.1
2. G glutamyltransferase, EC 2.3.2.2
   L-Alanine + Reduced glutathione -> Cys-Gly + 5 L Glutamyl L alanine  (cytosol)
   Genes: WP_045079863.1
Subsystem: Other Amino Acid Metabolism

1. Dihydroneopterin aldolase
   Dihydroneopterin -> Glycolaldehyde + 2 Amino 4 hydroxy 6 hydroxymethyl 7 8 dihydropteridine  (cytosol)
   Genes: WP_045080382.1
2. Dihydropteroate synthase
   4-Aminobenzoate + 2 Amino 4 hydroxy 6 hydroxymethyl 7 8 dihydropteridine -> Dihydropteroate + H2O  (cytosol)
   Genes: WP_084709079.1
Subsystem: Folate biosynthesis

1. 1,2-Dihydroxy-1,2-dihydrophenylacetyl-CoA Hydratase/Isomerase/Ketothiolase complex
   Coenzyme A + 2 H2O + 1,2-Dihydroxy-1,2-dihydrophenylacetyl-CoA -> (3S)-3-Hydroxyadipyl-CoA + Acetyl-CoA + H+ + H2  (cytosol)
   Genes: WP_045079145.1 and WP_045079149.1 and WP_045079150.1
Subsystem: Phenylacetyl-CoA pathway

1. 6,7-dihydropteridine reductase, EC 1.5.1.34
   H+ + Nicotinamide adenine dinucleotide - reduced + 6,7-Dihydrobiopterin -> Nicotinamide adenine dinucleotide + Tetrahydrobiopterin  (cytosol)
   Genes: WP_045079475.1
Subsystem: Tetrahydrobiopterin

1. Decaprenyl synthase, EC 2.5.1.91
   Farnesyl diphosphate + 7 Isopentenyl diphosphate -> 7 Diphosphate + All trans Decaprenyl diphosphate  (cytosol)
   Genes: WP_045079022.1
2. Undecaprenyl-diphosphate synthase
   Isopentenyl diphosphate + All trans Decaprenyl diphosphate -> Diphosphate + Undecaprenyl diphosphate  (cytosol)
   Genes: WP_045079022.1
Subsystem: Polyprenyl Metabolism

1. FORAMD, EC 3.5.1.49
   H2O + Formamide -> Formate + Ammonium  (cytosol)
2. Methyl cis aconitase
   2-Methylcitrate <-> Methylisocitrate  (cytosol)
Subsystem: Carbohydrates and related molecules

1. 3-oxoacid CoA-transferase (Succinyl-CoA: acetoacetate), EC 2.8.3.5
   Acetoacetate + Succinyl-CoA -> Acetoacetyl-CoA + Succinate  (cytosol)
   Genes: WP_045078849.1 or WP_045078850.1 or (WP_045078849.1 and WP_045078850.1)
2. Fumarate reductase / succinate dehydrogenase (irreversible) (periplasmic, membrane potential dissipating)
   Menaquinone 8 [cytosol] + Succinate [cytosol] + 2 H+ [periplasm] -> Fumarate [cytosol] + 2 H+ [cytosol] + Menaquinol 8 [cytosol]
   Genes: WP_045081400.1 and WP_045081402.1 and WP_045081403.1
Subsystem: Central Metabolism

1. Glycine-cleavage complex, EC 1.4.4.2
   Glycine + H+ + Lipoylprotein -> CO2 + S Aminomethyldihydrolipoylprotein  (cytosol)
Subsystem: Glycine, serine and threonine metabolism

1. Glycine cleavage complex, EC 2.1.2.10
   5,6,7,8-Tetrahydrofolate + S Aminomethyldihydrolipoylprotein -> 5,10-Methylenetetrahydrofolate + Ammonium + Dihydrolipolprotein  (cytosol)
   Genes: WP_045080969.1
Subsystem: One carbon pool by folate

1. GGLUCT2
   5 L Glutamyl L alanine -> L-Alanine + 5-Oxoproline  (cytosol)
Subsystem: Membrane Metabolism

1. Glycerate kinase, EC 2.7.1.31
   ATP + (R)-Glycerate -> 3-Phospho-D-glycerate + ADP + H+  (cytosol)
Subsystem: Glyoxylate Metabolism

1. Glycine oxidase, EC 1.4.3.19, 1.4.3.3
   Glycine + H2O + O2 -> Glyoxylate + Hydrogen peroxide + Ammonium  (cytosol)
   Genes: WP_045079064.1
2. Serine-glyoxilate aminotransferase, EC 2.6.1.45
   Glyoxylate + L-Serine <-> Glycine + Hydroxypyruvate  (cytosol)
Subsystem: Glyoxylate and dicarboxylate metabolism

1. HCO3 equilibration reaction, EC 4.2.1.1
   CO2 + H2O <-> H+ + Bicarbonate  (cytosol)
   Genes: WP_045080547.1 or WP_045081050.1 (can also be spontaneous)
Subsystem: Butanoate metabolism

1. Hydroxymethylglutaryl-CoA lyase, EC 4.1.3.4
   Hydroxymethylglutaryl CoA -> Acetoacetate + Acetyl-CoA  (cytosol)
   Genes: WP_045081459.1
Subsystem: Terpenoid backbone biosynthesis

1. B-ketoacyl synthetase (palmitate, n-C16:0), EC 2.3.1.85
   Acetyl-CoA + 20 H+ + 7 Malonyl-CoA + 14 Nicotinamide adenine dinucleotide phosphate - reduced -> 7 CO2 + 8 Coenzyme A + 6 H2O + Hexadecanoate (n-C16:0) + 14 Nicotinamide adenine dinucleotide phosphate  (cytosol)
   Genes: WP_045080302.1 and WP_045080353.1
Subsystem: Fatty acid elongation

1. Methylglyoxal synthase, EC 4.2.3.3
   Dihydroxyacetone phosphate -> Methylglyoxal + Phosphate  (cytosol)
   Genes: WP_045080613.1 (can also be spontaneous)
2. L-Lactaldehyde:NADP+ 1-oxidoreductase, EC 1.2.1.49
   H+ + Methylglyoxal + Nicotinamide adenine dinucleotide phosphate - reduced -> L-Lactaldehyde + Nicotinamide adenine dinucleotide phosphate  (cytosol)
   Genes: WP_045081055.1
Subsystem: Methylglyoxal Metabolism

1. Metanesulfonate reductase  NADPH2, EC 1.8.2.2
   3 H2O + 3 Nicotinamide adenine dinucleotide phosphate + Methanethiol <-> 4 H+ + Methanesulfonate + 3 Nicotinamide adenine dinucleotide phosphate - reduced  (cytosol)
2. Sulfite reductase (menaquinol) periplasmic
   3 Menaquinol 8 [cytosol] + 2 H+ [periplasm] + Sulfite [periplasm] -> 3 Menaquinone 8 [cytosol] + 3 H2O [periplasm] + Hydrogen sulfide [periplasm]
Subsystem: Sulfur metabolism

1. NAPRTase, EC 2.4.2.11
   H+ + Nicotinate + 5-Phospho-alpha-D-ribose 1-diphosphate -> Nicotinate D-ribonucleotide + Diphosphate  (cytosol)
   Genes: WP_045079412.1
Subsystem: Nicotinate and nicotinamide metabolism

1. Ammomnium proton dissociation
   H+ + Ammonia <-> Ammonium  (cytosol)
   Genes: none (spontaneous)
Subsystem: Other

1. Nucleoside-triphosphatase (ATP), EC 3.6.4.9
   ATP + H2O -> ADP + H+ + Phosphate  (cytosol)
   Genes: WP_045079192.1 or WP_045079887.1 or WP_045080691.1
2. ATP maintenance requirement, EC 3.6.1.15, 3.6.1.3, 3.6.1.5
   ATP + H2O -> ADP + H+ + Phosphate  (cytosol)
   Genes: none (spontaneous)
Subsystem: Biomass and maintenance functions

1. NTRARz
   Nitrate + Reduced thioredoxin -> H2O + Nitrite + Oxidized thioredoxin  (cytosol)
   Genes: WP_045079465.1
Subsystem: Nitrite metabolism

1. 5-Oxoproline amidohydrolase (ATP-hydrolysing) (ir), EC 3.5.2.9
   ATP + 2 H2O + 5-Oxoproline -> ADP + L-Glutamate + H+ + Phosphate  (cytosol)
Subsystem: Glutathione metabolism

1. Pyruvate dehydrogenase (lipoamide), EC 1.2.4.1
   H+ + Pyruvate + Lipoamide -> CO2 + S-Acetyldihydrolipoamide  (cytosol)
   Genes: WP_045079870.1 or WP_045081617.1
2. Pyruvate dehydrogenase (dihydrolipoamide) reversible, EC 2.3.1.12
   Coenzyme A + S-Acetyldihydrolipoamide <-> Acetyl-CoA + Dihydrolipoamide  (cytosol)
Subsystem: Gluconeogenesis

1. Phenylacetyl-CoA oxygenase/reductase
   H2 + O2 + Phenylacetyl-CoA -> 1,2-Dihydroxy-1,2-dihydrophenylacetyl-CoA  (cytosol)
Subsystem: Phenylalanine metabolism

1. L-Phenylalanine,tetrahydrobiopterin:oxygen oxidoreductase (4-hydroxylating) Phenylalanine, tyrosine and tryptophan biosynthesis EC:1.14.16.1
   O2 + L-Phenylalanine + Tetrahydrobiopterin -> H2O + L-Tyrosine + 6,7-Dihydrobiopterin  (cytosol)
   Genes: WP_045079139.1
Subsystem: Homogentisate Pathway

1. Propionyl-CoA carboxylase, EC 6.4.1.3
   ATP + Bicarbonate + Propanoyl-CoA -> ADP + H+ + (S)-Methylmalonyl-CoA + Phosphate  (cytosol)
   Genes: WP_045080191.1
Subsystem: Propanoate metabolism

1. Polyphosphate kinase
   ATP + Diphosphate -> ADP + Inorganic triphosphate  (cytosol)
   Genes: WP_045080627.1 or WP_045080985.1
2. Polyphosphate kinase
   ATP + Phosphate -> ADP + Diphosphate  (cytosol)
   Genes: WP_045080627.1 or WP_045080985.1
Subsystem: Respiration

1. Pyridoxine oxidase, EC 1.4.3.5
   O2 + Pyridoxine -> Hydrogen peroxide + Pyridoxal  (cytosol)
   Genes: WP_045080987.1
Subsystem: Vitamin B6 metabolism

1. Pyridoxal oxidase, EC 1.4.3.5
   2 Hydrogen peroxide + Pyridoxamine -> 2 H2O + Ammonium + 0.5 O2 + Pyridoxal  (cytosol)
   Genes: WP_045080987.1
Subsystem: Pyridoxine Metabolism

1. Hydrogen peroxide reductase (thioredoxin), EC 1.11.1.16
   Hydrogen peroxide + Reduced thioredoxin -> 2 H2O + Oxidized thioredoxin  (cytosol)
   Genes: (WP_045078942.1 and WP_045079397.1) or (WP_045079397.1 and WP_045081305.1)
Subsystem: Cofactor and Prosthetic Group Metabolism

1. L-threonine transport via ABC system
   ATP [cytosol] + H2O [cytosol] + L-Threonine [extracellular space] -> ADP [cytosol] + H+ [cytosol] + Phosphate [cytosol] + L-Threonine [cytosol]
Subsystem: ATP-driven transport

1. Tryptophan transaminase, EC 2.6.1.27
   2-Oxoglutarate + L-Tryptophan <-> L-Glutamate + Indolepyruvate  (cytosol)
   Genes: WP_045081754.1
Subsystem: Tryptophan metabolism

1. UDP-N-acetyl-D-glucosamine 2-epimerase (Hydrolysis), EC 5.1.3.7
   H2O + UDP-N-acetyl-D-glucosamine -> N-Acetyl-D-mannosamine + H+ + UDP  (cytosol)
   Genes: WP_045079833.1 or WP_045080407.1
Subsystem: Aminosugar metabolism

1. Toluene monooxygenase  pWW0, EC 1.14.13, 1.14.13.
   H+ + Nicotinamide adenine dinucleotide - reduced + O2 + Toluene -> H2O + Nicotinamide adenine dinucleotide + Benzyl alcohol  (cytosol)
Subsystem: Aromatic Compounds Degradation, Toluene Pathway